Organism: Lotus japonicus
Source: MapMan bin assignment (PLAZA 5.0)

Genes assigned to this bin (11):
Lj1g0024844, Lj2g0004896, Lj2g0021269, Lj2g0022034, Lj2g0024628, Lj4g0000651, Lj4g0002280, Lj4g0010025, Lj5g0004793, Lj5g0027422, Lj6g0021208

MapMan bin: Protein modification > hydroxylation > prolyl hydroxylase
Identifier: 18.9.1
Parent bin: Protein modification > hydroxylation
